D-galactose degradation I (Leloir pathway)

Organism: Brachypodium distachyon
Source: BrachypodiumCyc table of 20230103 (computationally predicted pathway/genome database)

Identifier: PWY-6317
Synonyms: Leloir pathway
Pathway class: Galactose Degradation
Linked pathways: β-D-galactopyranose -> lactose degradation III; α-D-glucopyranose 1-phosphate -> glucose and glucose-1-phosphate degradation; D-glucopyranose 6-phosphate -> glycolysis I (from glucose 6-phosphate)
Evidence in the reference record: experimental

Summary (from the reference record of this pathway):
Summary from MetaCyc: The enzymes of the Leloir pathway (here named galactose degradation I (Leloir pathway)) catalyze the conversion of D-galactose to the more metabolically versatile D-glucopyranose 6-phosphate. This pathway is required since galactose itself cannot be used for glycolysis directly. In most organisms five enzymes are required to catalyze this conversion: a galactose-1-epimerase, a galactokinase, a galactose-1-phosphate uridylyltransferase, a UDP-glucose 4-epimerase, and a β-phosphoglucomutase. Galactose-1-epimerase participates by producing the galactokinase substrate α-D-galactose from its β-anomer [PMID 8647345]. The only product of this pathway is β-D-glucose 6-phosphate. The other product, UDP-α-D-glucose, is consumed by galactose-1-phosphate uridylyltransferase, forming a cycle. The cycle requires an initial amount of UDP-α-D-glucose, which is produced by EC 2.7.7.9, UTP—glucose-1-phosphate uridylyltransferase. The only difference between this pathway and the one described in D-galactose degradation V (Leloir pathway) is at the end of the pathway. Here α-D-glucose 1-phosphate first mutarotates spontaneously to form β-D-glucose 1-phosphate, which is converted to β-D-glucose 6-phosphate by EC 5.4.2.6, β-phosphoglucomutase. In D-galactose degradation V (Leloir pathway) α-D-glucose 1-phosphate is converted directly to D-glucopyranose 6-phosphate by the action of EC 5.4.2.2, phosphoglucomutase (α-D-glucose-1,6-bisphosphate-dependent) or EC 5.4.2.5, phosphoglucomutase (glucose-cofactor).

Reaction steps:
1. UDP-α-D-galactose <=> UDP-α-D-glucose (EC 5.1.3.2; UDPGLUCEPIM-RXN)
   enzyme: UDP-glucose 4-epimerase, encoded by Bradi2g14250, Bradi3g35180, Bradi4g08030, Bradi4g28040, Bradi4g35790
   follows step 4
2. β-D-galactopyranose => α-D-galactopyranose (EC 5.1.3.3; ALDOSE1EPIM-RXN)
   no enzyme is linked to this step in the database
3. α-D-galactopyranose + ATP => H+ + α-D-galactose 1-phosphate + ADP (EC 2.7.1.6; GALACTOKIN-RXN)
   enzyme: galactokinase, encoded by Bradi1g02810
4. UDP-α-D-glucose + α-D-galactose 1-phosphate => UDP-α-D-galactose + α-D-glucopyranose 1-phosphate (EC 2.7.7.12; GALACTURIDYLYLTRANS-RXN)
   no enzyme is linked to this step in the database
   follows step 1
5. α-D-glucopyranose 1-phosphate <=> D-glucopyranose 6-phosphate (EC 5.4.2.2; PHOSPHOGLUCMUT-RXN)
   enzyme: phosphoglucomutase, encoded by Bradi1g11440, Bradi1g28790, Bradi1g41957, Bradi3g22930

Genes (10): Bradi2g14250, Bradi3g35180, Bradi4g08030, Bradi4g28040, Bradi4g35790, Bradi1g02810, Bradi1g11440, Bradi1g28790, Bradi1g41957, Bradi3g22930
